Pentose phosphate pathway in Rhizopus azygosporus

Class: Carbohydrate degradation. Proteins placed by automatic annotation (unreviewed entries).

Sub-pathway: D-ribose 5-phosphate from D-ribulose 5-phosphate (non-oxidative stage)
Step 1 of 1: ribose-5-phosphate isomerase (EC 5.3.1.6). Genes: RKI1_1 (CU097_000610, A0A367JEP9), RKI1_2 (CU097_009976, A0A367JIY5), RKI1_3 (CU097_011412, A0A367JMI3), RKI1_4 (CU097_015392, A0A367KD90)
  aldehydo-D-ribose 5-phosphate = D-ribulose 5-phosphate [RHEA:14657]

Sub-pathway: D-glyceraldehyde 3-phosphate and beta-D-fructose 6-phosphate from D-ribose 5-phosphate and D-xylulose 5-phosphate (non-oxidative stage)
Step 2 of 3: transaldolase (EC 2.2.1.2). Genes: TAL1_1 (CU097_012210, A0A367JWB4), TAL1_2 (CU097_015724, A0A367KES5)
  D-sedoheptulose 7-phosphate + D-glyceraldehyde 3-phosphate = D-erythrose 4-phosphate + beta-D-fructose 6-phosphate [RHEA:17053]

Sub-pathway: D-ribulose 5-phosphate from D-glucose 6-phosphate (oxidative stage)
Step 1 of 3: glucose-6-phosphate dehydrogenase (NADP(+)) (EC 1.1.1.49); glucose-6-phosphate dehydrogenase [NAD(P)(+)] (EC 1.1.1.363). Genes: ZWF1_1 (CU097_002461, A0A367J3H8), ZWF1_2 (CU097_009452, A0A367JB72), ZWF1_3 (CU097_013143, A0A367KGE9)
  D-glucose 6-phosphate + NADP(+) = 6-phospho-D-glucono-1,5-lactone + NADPH + H(+) [RHEA:15841]
Step 2 of 3: 6-phosphogluconolactonase (EC 3.1.1.31). Genes: H6PD_2 (CU097_012845, A0A367K8R8), H6PD_1 (CU097_011926, A0A367KB22)
  6-phospho-D-glucono-1,5-lactone + H2O = 6-phospho-D-gluconate + H(+) [RHEA:12556]
Step 3 of 3: phosphogluconate dehydrogenase (NADP(+)-dependent, decarboxylating) (EC 1.1.1.44). Genes: 6PGD_3 (CU097_008852, A0A367JV85), 6PGD_2 (CU097_007116, A0A367KBT2)
  6-phospho-D-gluconate + NADP(+) = D-ribulose 5-phosphate + CO2 + NADPH [RHEA:10116]

Sub-pathway: D-xylulose 5-phosphate from D-ribulose 5-phosphate (non-oxidative stage)
Step 1 of 1: ribulose-phosphate 3-epimerase (EC 5.1.3.1). Genes: CU097_006381 (A0A367K0A6), RPE1 (CU097_000318, A0A367KAQ3)
  D-ribulose 5-phosphate = D-xylulose 5-phosphate [RHEA:13677]

Not placed at a step:
Other members. Genes: 6PGD_4 (CU097_014663, A0A367K1P3)
